One subsystem of 1241978.5 (emmamglass/ProbioticsAndWomensHealth), a genome-scale metabolic model of Chryseobacterium bernardetii: 3 reactions and 10 genes.
The model file names no subsystems; reactions are grouped by the subsystem or pathway that their identifiers have in BiGG, VMH, KEGG or MetaCyc, so a group may be only a fragment of its pathway.
The model names genes by KEGG entries, such as cben:EG339_15215. These are probably homologs, not this organism's own genes.

1. (R)-Prunasin beta-D-glucohydrolase, EC 3.2.1.118
   H2O + (R)-Prunasin <-> Mandelonitrile + ALPHA-D-GLUCOSE  (cytosol)
   Genes: cben:EG339_15215 or bis:DXK01_002960 or cben:EG339_22200 or lpk:LACPI_0678 or cben:EG339_20600 or salh:HMF8227_00894 or mfol:DXT68_14260 or cben:EG339_16560

2. amygdalin beta-glucosidase, EC 3.2.1.117
   (R)-Prunasin + ALPHA-D-GLUCOSE <-> (R)-Amygdalin + H2O  (cytosol)
   Genes: cben:EG339_15215 or bis:DXK01_002960 or cben:EG339_22200 or lpk:LACPI_0678 or cben:EG339_20600 or salh:HMF8227_00894 or mfol:DXT68_14260 or cben:EG339_16560

3. (5-Glutamyl)-peptide:amino-acid 5-glutamyltransferase, EC 2.3.2.2
   L-3-Cyanoalanine + L-Glutamate <-> gamma-Glutamyl-beta-cyanoalanine + H2O  (cytosol)
   Genes: cben:EG339_14280 or roo:G5S37_31785

Subsystem: Cyanoamino acid metabolism